# Nicotinate and nicotinamide metabolism - Peptostreptococcus anaerobius
KEGG pathway panb00760
Organism: Peptostreptococcus anaerobius (Prokaryotes > Bacteria > Clostridia > Peptostreptococcus)
Projected from a reference pathway through KEGG orthologs, so not all of it need apply to this organism.
Only part of this genome's gene assignments is listed here.
Class: Metabolism > Metabolism of cofactors and vitamins

[NAD biosynthesis, aspartate => quinolinate => NAD (module M00115, partly present)]
(1) L-Aspartate => Iminoaspartate. Reaction R00481 or R07410 or R07407.
(2) Iminoaspartate => Quinolinate. Quinolinate + 2 H2O + Orthophosphate <=> Iminoaspartate + Glycerone phosphate (R04292, EC 2.5.1.72). Catalysed by quinolinate synthase: nadA (M1L67_09395).
(3) Quinolinate => Nicotinate D-ribonucleotide. Nicotinate D-ribonucleotide + Diphosphate + CO2 <=> Quinolinate + 5-Phospho-alpha-D-ribose 1-diphosphate (R03348, EC 2.4.2.19). Catalysed by nicotinate-nucleotide pyrophosphorylase (carboxylating): nadC (M1L67_09385).
(4) Nicotinate D-ribonucleotide <=> Deamino-NAD+. ATP + Nicotinate D-ribonucleotide <=> Diphosphate + Deamino-NAD+ (R03005, EC 2.7.7.18). Catalysed by nicotinate-nucleotide adenylyltransferase: nadD (M1L67_06150).
(5) Deamino-NAD+ => NAD+. ATP + Deamino-NAD+ + Ammonia <=> AMP + Diphosphate + NAD+ (R00189, EC 6.3.1.5). Catalysed by NAD+ synthase: nadE (M1L67_02285).

[Further reactions]
* Nicotinamide D-ribonucleotide <=> NAD+. ATP + Nicotinamide D-ribonucleotide <=> Diphosphate + NAD+ (R00137, EC 2.7.7.18). Catalysed by nicotinate-nucleotide adenylyltransferase: nadD.
